Pyridoxine 5'-phosphate biosynthesis in Vibrio genomosp. F6 str. FF-238

Class: Cofactor biosynthesis. Proteins placed by automatic annotation (unreviewed entries).

Sub-pathway: pyridoxine 5'-phosphate from D-erythrose 4-phosphate
Step 1 of 5: erythrose-4-phosphate dehydrogenase (EC 1.2.1.72). Genes: epd (A130_15190, A0A1E5D0T2)
  D-erythrose 4-phosphate + NAD(+) + H2O = 4-phospho-D-erythronate + NADH + 2 H(+) [RHEA:12056]
Step 2 of 5: 4-phosphoerythronate dehydrogenase (EC 1.1.1.290). Genes: pdxB (A130_04015, A0A1E5D1P3)
  4-phospho-D-erythronate + NAD(+) = (R)-3-hydroxy-2-oxo-4-phosphooxybutanoate + NADH + H(+) [RHEA:18829]
Step 3 of 5: phosphoserine transaminase (EC 2.6.1.52). Genes: serC (A130_05980, A0A1E5CWI7)
  O-phospho-L-serine + 2-oxoglutarate = 3-phosphooxypyruvate + L-glutamate [RHEA:14329]
  4-(phosphooxy)-L-threonine + 2-oxoglutarate = (R)-3-hydroxy-2-oxo-4-phosphooxybutanoate + L-glutamate [RHEA:16573]
Step 4 of 5: 4-hydroxythreonine-4-phosphate dehydrogenase (EC 1.1.1.262). Genes: pdxA (A130_01965, A0A1E5D8W7)
  4-(phosphooxy)-L-threonine + NAD(+) = 3-amino-2-oxopropyl phosphate + CO2 + NADH [RHEA:32275]
Step 5 of 5: pyridoxine 5'-phosphate synthase (EC 2.6.99.2). Genes: pdxJ (A130_15040, A0A1E5D0K7)
  3-amino-2-oxopropyl phosphate + 1-deoxy-D-xylulose 5-phosphate = pyridoxine 5'-phosphate + phosphate + 2 H2O + H(+) [RHEA:15265]
